Pathway: Terpenoid backbone biosynthesis - Treponema pallidum subsp. pallidum Nichols
KEGG pathway tpa00900
Organism: Treponema pallidum subsp. pallidum Nichols (Prokaryotes > Bacteria > Spirochaetota > Treponema)
The steps and any description are KEGG's general ones. This genome's genes are matched to them by orthology.
Class: Metabolism > Metabolism of terpenoids and polyketides

Terpenoids, also known as isoprenoids, are a large class of natural products consisting of isoprene (C5) units. There are two biosynthetic pathways, the mevalonate pathway and the non-mevalonate pathway or the MEP/DOXP pathway, for the terpenoid building blocks: isopentenyl diphosphate (IPP) and dimethylallyl diphosphate (DMAPP). The action of prenyltransferases then generates higher-order building blocks: geranyl diphosphate (GPP), farsenyl diphosphate (FPP), and geranylgeranyl diphosphate (GGPP), which are the precursors of monoterpenoids (C10), sesquiterpenoids (C15), and diterpenoids (C20), respectively. Condensation of these building blocks gives rise to the precursors of sterols (C30) and carotenoids (C40). The MEP/DOXP pathway is absent in higher animals and fungi, but in green plants the MEP/DOXP and mevalonate pathways co-exist in separate cellular compartments. The MEP/DOXP pathway, operating in the plastids, is responsible for the formation of essential oil monoterpenes and linalyl acetate, some sesquiterpenes, diterpenes, and carotenoids and phytol. The mevalonate pathway, operating in the cytosol, gives rise to triterpenes, sterols, and most sesquiterpenes.

[C5 isoprenoid biosynthesis, non-mevalonate pathway (module M00096, partly present)]
(1) D-Glyceraldehyde 3-phosphate + Pyruvate <=> 1-Deoxy-D-xylulose 5-phosphate. Pyruvate + D-Glyceraldehyde 3-phosphate <=> 1-Deoxy-D-xylulose 5-phosphate + CO2 (R05636, EC 2.2.1.7). Catalysed by 1-deoxy-D-xylulose-5-phosphate synthase: TP_0824.
(2) 1-Deoxy-D-xylulose 5-phosphate => 2-C-Methyl-D-erythritol 4-phosphate. 2-C-Methyl-D-erythritol 4-phosphate + NADP+ <=> 1-Deoxy-D-xylulose 5-phosphate + NADPH + H+ (R05688, EC 1.1.1.267). Catalysed by 1-deoxy-D-xylulose-5-phosphate reductoisomerase: TP_0601.
(3) 2-C-Methyl-D-erythritol 4-phosphate => 4-(Cytidine 5'-diphospho)-2-C-methyl-D-erythritol. 2-C-Methyl-D-erythritol 4-phosphate + CTP <=> 4-(Cytidine 5'-diphospho)-2-C-methyl-D-erythritol + Diphosphate (R05633, EC 2.7.7.60). Catalysed by 2-C-methyl-D-erythritol 4-phosphate cytidylyltransferase / 2-C-methyl-D-erythritol 2,4-cyclodiphosphate synthase: TP_0512.
(4) 4-(Cytidine 5'-diphospho)-2-C-methyl-D-erythritol => 2-Phospho-4-(cytidine 5'-diphospho)-2-C-methyl-D-erythritol. 4-(Cytidine 5'-diphospho)-2-C-methyl-D-erythritol + ATP <=> 2-Phospho-4-(cytidine 5'-diphospho)-2-C-methyl-D-erythritol + ADP (R05634, EC 2.7.1.148). Catalysed by 4-diphosphocytidyl-2-C-methyl-D-erythritol kinase: TP_0371.
(5) 2-Phospho-4-(cytidine 5'-diphospho)-2-C-methyl-D-erythritol => 2-C-Methyl-D-erythritol 2,4-cyclodiphosphate. 2-Phospho-4-(cytidine 5'-diphospho)-2-C-methyl-D-erythritol <=> 2-C-Methyl-D-erythritol 2,4-cyclodiphosphate + CMP (R05637, EC 4.6.1.12). Catalysed by 2-C-methyl-D-erythritol 4-phosphate cytidylyltransferase / 2-C-methyl-D-erythritol 2,4-cyclodiphosphate synthase: TP_0512.
(6) 2-C-Methyl-D-erythritol 2,4-cyclodiphosphate => 1-Hydroxy-2-methyl-2-butenyl 4-diphosphate. 2-C-Methyl-D-erythritol 2,4-cyclodiphosphate + 2 Reduced ferredoxin <=> 1-Hydroxy-2-methyl-2-butenyl 4-diphosphate + H2O + 2 Oxidized ferredoxin (R08689, EC 1.17.7.1). Catalysed by (E)-4-hydroxy-3-methylbut-2-enyl-diphosphate synthase: TP_0446. Alternatively: 1-Hydroxy-2-methyl-2-butenyl 4-diphosphate + H2O + Oxidized flavodoxin <=> 2-C-Methyl-D-erythritol 2,4-cyclodiphosphate + Reduced flavodoxin (R10859, EC 1.17.7.3). Catalysed by (E)-4-hydroxy-3-methylbut-2-enyl-diphosphate synthase: TP_0446.
(7) 1-Hydroxy-2-methyl-2-butenyl 4-diphosphate => Isopentenyl diphosphate. 1-Hydroxy-2-methyl-2-butenyl 4-diphosphate + 2 Reduced ferredoxin + 2 H+ <=> Isopentenyl diphosphate + 2 Oxidized ferredoxin + H2O (R05884, EC 1.17.7.4). Catalysed by 4-hydroxy-3-methylbut-2-en-1-yl diphosphate reductase: TP_0547.
(8) Isopentenyl diphosphate <=> Dimethylallyl diphosphate. Reaction R01123. No gene is listed for this step.

[Further reactions]
1-Hydroxy-2-methyl-2-butenyl 4-diphosphate => Dimethylallyl diphosphate. Dimethylallyl diphosphate + 2 Oxidized ferredoxin + H2O <=> 1-Hydroxy-2-methyl-2-butenyl 4-diphosphate + 2 Reduced ferredoxin + 2 H+ (R08210, EC 1.17.7.4). Catalysed by 4-hydroxy-3-methylbut-2-en-1-yl diphosphate reductase: TP_0547.
trans,trans-Farnesyl diphosphate => di-trans,poly-cis-Undecaprenyl diphosphate. trans,trans-Farnesyl diphosphate + 8 Isopentenyl diphosphate <=> di-trans,poly-cis-Undecaprenyl diphosphate + 8 Diphosphate (R06447, EC 2.5.1.31). Catalysed by undecaprenyl diphosphate synthase: TP_0603.
trans,trans-Farnesyl diphosphate => all-trans-Octaprenyl diphosphate. trans,trans-Farnesyl diphosphate + 5 Isopentenyl diphosphate <=> all-trans-Octaprenyl diphosphate + 5 Diphosphate (R09248, EC 2.5.1.90). Catalysed by octaprenyl-diphosphate synthase: TP_0683.

[Compounds on the reference map, across all species]
Pyruvate; Acetyl-CoA; D-Glyceraldehyde 3-phosphate; Isopentenyl diphosphate; Dimethylallyl diphosphate; Acetoacetyl-CoA; Geranyl diphosphate; Geranylgeranyl diphosphate; (S)-3-Hydroxy-3-methylglutaryl-CoA; (R)-Mevalonate; trans,trans-Farnesyl diphosphate; (R)-5-Phosphomevalonate; (2E,6E)-Farnesol; (R)-5-Diphosphomevalonate; all-trans-Hexaprenyl diphosphate; cis-1,4-Polyisoprene; 2-trans,6-trans-Farnesal; all-trans-Nonaprenyl diphosphate; all-trans-Octaprenyl diphosphate; all-trans-Heptaprenyl diphosphate; Protein C-terminal S-farnesyl-L-cysteine; di-trans,poly-cis-Undecaprenyl diphosphate; Protein C-terminal S-farnesyl-L-cysteine methyl ester; Phytyl diphosphate; ditrans,polycis-Polyprenyl diphosphate; Polyprenol; 2-C-Methyl-D-erythritol 4-phosphate; 4-(Cytidine 5'-diphospho)-2-C-methyl-D-erythritol; 2-Phospho-4-(cytidine 5'-diphospho)-2-C-methyl-D-erythritol; 1-Deoxy-D-xylulose 5-phosphate; 2-C-Methyl-D-erythritol 2,4-cyclodiphosphate; 1-Hydroxy-2-methyl-2-butenyl 4-diphosphate; Isoprene; 2-cis,6-trans-Farnesyl diphosphate; all-trans-Decaprenyl diphosphate; trans,octacis-Decaprenyl diphosphate; Farnesylcysteine; 2-cis,6-cis-Farnesyl diphosphate; tritrans,heptacis-Undecaprenyl diphosphate; trans,polycis-Polyprenyl diphosphate; S-Farnesyl protein; trans,trans-Farnesyl phosphate; Isopentenyl phosphate; (R)-Mevalonate 3-phosphate; (R)-Mevalonate 3,5-bisphosphate; trans-Anhydromevalonate 5-phosphate

[Related pathways]
Glycolysis / Gluconeogenesis; Cysteine and methionine metabolism
